Gut microbiome atlas model msp_0306: Histidine metabolism
Organism: Firmicutes bacterium CAG:176 (metagenomic species pangenome msp_0306)
8 reactions.
The model file names no subsystems; reactions are grouped by the subsystem or pathway that their identifiers have in BiGG, VMH, KEGG or MetaCyc, so a group may be only a fragment of its pathway.

1. 4-imidazolone-5-propanoate amidohydrolase (rxn01642), EC 3.5.2.7
   H2O + 4-Imidazolone-5-propanoate => N-Formimino-L-glutamate  (cytosol)

2. 5-Formiminotetrahydrofolate:L-glutamate N-formiminotransferase (rxn01641), EC 2.1.2.5
   L-Glutamate + 5-Formiminotetrahydrofolate <=> Tetrahydrofolate + N-Formimino-L-glutamate  (cytosol)

3. 4,5-Dihydro-4-oxo-5-imidazolepropanoate hydro-lyase (rxn02085), EC 4.2.1.49
   4-Imidazolone-5-propanoate => H2O + Urocanate  (cytosol)

4. L-Histidinol-phosphate phosphohydrolase (rxn02160), EC 3.1.3.15
   H2O + L-histidinol-phosphate => Phosphate + H+ + L-Histidinol  (cytosol)

5. 5-Amino-2-oxopentanoate:2-oxoglutarate aminotransferase (rxn02320), EC 2.6.1.9
   2-Oxoglutarate + L-histidinol-phosphate <=> L-Glutamate + imidazole acetol-phosphate  (cytosol)

6. N-(5'-Phospho-D-ribosylformimino)-5-amino-1- (rxn03175), EC 5.3.1.16
   phosphoribosylformiminoaicar-phosphate <=> phosphoribulosylformimino-AICAR-phosphate  (cytosol)

7. Imidazole-glycerol-3-phosphate synthase (rxn03135), EC 2.4.2.-, 4.1.3.-, 4.3.2.10
   L-Glutamine + phosphoribulosylformimino-AICAR-phosphate => L-Glutamate + H+ + D-erythro-imidazol-glycerol-phosphate + AICAR  (cytosol)

8. D-erythro-1-(Imidazol-4-yl)glycerol 3-phosphate hydro-lyase (rxn02473), EC 4.2.1.19
   D-erythro-imidazol-glycerol-phosphate => H2O + imidazole acetol-phosphate  (cytosol)